Pentose phosphate pathway in Deinococcus arboris

Class: Carbohydrate degradation. Proteins placed by automatic annotation (unreviewed entries).

Sub-pathway: D-ribose 5-phosphate from D-ribulose 5-phosphate (non-oxidative stage)
Step 1 of 1: ribose-5-phosphate isomerase (EC 5.3.1.6). Genes: rpiA (GO986_10500, A0A7C9M8U6)
  aldehydo-D-ribose 5-phosphate = D-ribulose 5-phosphate [RHEA:14657]

Sub-pathway: D-glyceraldehyde 3-phosphate and beta-D-fructose 6-phosphate from D-ribose 5-phosphate and D-xylulose 5-phosphate (non-oxidative stage)
Step 2 of 3: transaldolase (EC 2.2.1.2). Genes: fsa (GO986_18240, A0A7C9LWX3)
  D-sedoheptulose 7-phosphate + D-glyceraldehyde 3-phosphate = D-erythrose 4-phosphate + beta-D-fructose 6-phosphate [RHEA:17053]

Sub-pathway: D-ribulose 5-phosphate from D-glucose 6-phosphate (oxidative stage)
Step 1 of 3: glucose-6-phosphate dehydrogenase (NADP(+)) (EC 1.1.1.49); glucose-6-phosphate dehydrogenase [NAD(P)(+)] (EC 1.1.1.363). Genes: zwf (GO986_15450, A0A7C9I0E1)
  D-glucose 6-phosphate + NADP(+) = 6-phospho-D-glucono-1,5-lactone + NADPH + H(+) [RHEA:15841]
